A KEGG organism pathway
Organism: Pectobacterium aquaticum (Prokaryotes > Bacteria > Enterobacteria > Pectobacterium)
Genes are placed on KEGG's reference pathway by orthology. The organism may not use every step.

## Reactions
- di-trans,poly-cis-Undecaprenyl diphosphate => di-trans,poly-cis-Undecaprenyl phosphate. di-trans,poly-cis-Undecaprenyl diphosphate + H2O <=> di-trans,poly-cis-Undecaprenyl phosphate + Orthophosphate (R05627, EC 3.6.1.27). Catalysed by undecaprenyl-diphosphatase: bacA (DMB82_0004395).
- D-Alanine + (DAG)1 (Glc)2 (GlcNAc)1 (Gro)2 (*)1 (P)2 => (Ala)1 (DAG)1 (Glc)2 (GlcNAc)1 (Gro)2 (*)1 (P)2. ATP + D-Alanine + G13185 <=> AMP + Diphosphate + G13186 (R12812, EC 6.1.1.13). Catalysed by D-alanine--poly(phosphoribitol) ligase subunit 1: DMB82_0006940; membrane protein involved in D-alanine export: DMB82_0006935; D-alanine transfer protein: DMB82_0006930; D-alanine--poly(phosphoribitol) ligase subunit 2: DMB82_0006945.
- D-Alanine + (DAG)1 (Gal)2 (Glc)1 (Gro)2 (*)1 (P)2 => (Ala)1 (DAG)1 (Gal)2 (Glc)1 (Gro)2 (*)1 (P)2. ATP + D-Alanine + G13192 <=> AMP + Diphosphate + G13193 (R12904, EC 6.1.1.13). Catalysed by D-alanine--poly(phosphoribitol) ligase subunit 1: DMB82_0006940; membrane protein involved in D-alanine export: DMB82_0006935; D-alanine transfer protein: DMB82_0006930; D-alanine--poly(phosphoribitol) ligase subunit 2: DMB82_0006945.
- UDP-N-acetyl-D-glucosamine + di-trans,poly-cis-Undecaprenyl phosphate => N-Acetyl-alpha-D-glucosaminyl-diphospho-ditrans,octacis-undecaprenol. UDP-N-acetyl-D-glucosamine + di-trans,poly-cis-Undecaprenyl phosphate <=> N-Acetyl-alpha-D-glucosaminyl-diphospho-ditrans,octacis-undecaprenol + UMP (R12859, EC 2.7.8.33). Catalysed by UDP-GlcNAc:undecaprenyl-phosphate/decaprenyl-phosphate GlcNAc-1-phosphate transferase: wecA (DMB82_0013900), wecA (DMB82_0019250).
- D-Alanine + alpha-Glycosylated WTA => (Ala)1 (Glc)1 (GlcNAc)1 (Gro)2 (ManNAc)1 (*)1 (P)2 (PP-Und)1. ATP + D-Alanine + alpha-Glycosylated WTA <=> AMP + Diphosphate + G13180 (R12863, EC 6.1.1.13). Catalysed by D-alanine--poly(phosphoribitol) ligase subunit 1: DMB82_0006940; membrane protein involved in D-alanine export: DMB82_0006935; D-alanine transfer protein: DMB82_0006930; D-alanine--poly(phosphoribitol) ligase subunit 2: DMB82_0006945.
- D-Alanine + beta-Glycosylated WTA => (Ala)1 (Glc)1 (GlcNAc)1 (Gro)1 (ManNAc)1 (Rib-ol)2 (*)1 (P)3 (PP-Und)1. ATP + D-Alanine + beta-Glycosylated WTA <=> AMP + Diphosphate + G13171 (R12867, EC 6.1.1.13). Catalysed by D-alanine--poly(phosphoribitol) ligase subunit 1: DMB82_0006940; membrane protein involved in D-alanine export: DMB82_0006935; D-alanine transfer protein: DMB82_0006930; D-alanine--poly(phosphoribitol) ligase subunit 2: DMB82_0006945.
- D-Alanine + alpha-O-GlcNAcylated WTA => (Ala)1 (GlcNAc)2 (Gro)2 (ManNAc)1 (Rib-ol)1 (*)1 (P)3 (PP-Und)1. ATP + D-Alanine + alpha-O-GlcNAcylated WTA <=> AMP + Diphosphate + G13175 (R12871, EC 6.1.1.13). Catalysed by D-alanine--poly(phosphoribitol) ligase subunit 1: DMB82_0006940; membrane protein involved in D-alanine export: DMB82_0006935; D-alanine transfer protein: DMB82_0006930; D-alanine--poly(phosphoribitol) ligase subunit 2: DMB82_0006945.
- D-Alanine + beta-O-GlcNAcylated WTA => (Ala)1 (GlcNAc)2 (Gro)2 (ManNAc)1 (Rib-ol)1 (*)1 (P)3 (PP-Und)1. ATP + D-Alanine + beta-O-GlcNAcylated WTA <=> AMP + Diphosphate + G13177 (R12873, EC 6.1.1.13). Catalysed by D-alanine--poly(phosphoribitol) ligase subunit 1: DMB82_0006940; membrane protein involved in D-alanine export: DMB82_0006935; D-alanine transfer protein: DMB82_0006930; D-alanine--poly(phosphoribitol) ligase subunit 2: DMB82_0006945.
- D-Alanine + (GlcNAc)2 (Gro)2 (ManNAc)1 (Rib-ol)1 (*)1 (P)3 (PP-Und)1 => (Ala)1 (GlcNAc)2 (Gro)2 (ManNAc)1 (Rib-ol)1 (*)1 (P)3 (PP-Und)1. ATP + D-Alanine + G13178 <=> AMP + Diphosphate + G13179 (R12875, EC 6.1.1.13). Catalysed by D-alanine--poly(phosphoribitol) ligase subunit 1: DMB82_0006940; membrane protein involved in D-alanine export: DMB82_0006935; D-alanine transfer protein: DMB82_0006930; D-alanine--poly(phosphoribitol) ligase subunit 2: DMB82_0006945.

Name of this pathway: Teichoic acid biosynthesis - Pectobacterium aquaticum
KEGG pathway paqu00552
Class: Metabolism > Glycan biosynthesis and metabolism
